Protein biosynthesis > translation initiation > mRNA loading > mRNA unwinding factor (eIF4B)
Triticum dicoccoides, MapMan bin assignment (PLAZA 5.0)

Identifier: 17.4.2.2
Parent bin: Protein biosynthesis > translation initiation > mRNA loading

Genes assigned to this bin (2):
- TRIDC2AG049250
- TRIDC2BG051710
